Regulon: Glyma.14G091200 targets (part 3 of 5)
Species: Glycine max
Database: PlantRegMap
Method: promoter scan with the factor's binding motif, no further support

Genes with the motif in their promoter, continued:
Glyma.13G329400, Glyma.05G015600, Glyma.19G072100, Glyma.15G192700, Glyma.14G071500, Glyma.05G000100, Glyma.04G131900, Glyma.15G214300, Glyma.13G045600, Glyma.10G142600, Glyma.02G188800, Glyma.04G015400, Glyma.10G003100, Glyma.01G049800, Glyma.08G269100, Glyma.11G029000, Glyma.16G162000, Glyma.09G056900, Glyma.11G100000, Glyma.05G157300, Glyma.12G068400, Glyma.05G021400, Glyma.14G031100, Glyma.16G149500, Glyma.06G209600,
Glyma.16G180600, Glyma.15G035300, Glyma.06G288900, Glyma.09G268200, Glyma.06G054900, Glyma.06G120000, Glyma.12G145100, Glyma.19G131700, Glyma.02G222900, Glyma.09G221300, Glyma.20G188600, Glyma.11G132000, Glyma.20G023200, Glyma.10G146800, Glyma.19G172300, Glyma.06G230600, Glyma.14G078500, Glyma.06G274500, Glyma.08G119000, Glyma.10G163200, Glyma.06G063300, Glyma.12G107500, Glyma.17G127800, Glyma.15G115900, Glyma.03G075900,
Glyma.11G095500, Glyma.04G077200, Glyma.11G090100, Glyma.15G195400, Glyma.20G222100, Glyma.09G235600, Glyma.15G041300, Glyma.18G285800, Glyma.08G150400, Glyma.15G223000, Glyma.07G109200, Glyma.13G341700, Glyma.09G074800, Glyma.01G000800, Glyma.08G172100, Glyma.02G236700, Glyma.14G024000, Glyma.03G042600, Glyma.16G213300, Glyma.07G075200, Glyma.08G006400, Glyma.16G105400, Glyma.13G321600, Glyma.07G247200, Glyma.05G049100,
Glyma.04G231900, Glyma.05G072600, Glyma.13G369300, Glyma.17G014700, Glyma.13G041600, Glyma.01G033700, Glyma.19G008900, Glyma.13G120000, Glyma.07G129800, Glyma.15G139000, Glyma.06G104400, Glyma.08G347300, Glyma.12G058800, Glyma.02G108000, Glyma.10G030800, Glyma.08G158200, Glyma.12G143800, Glyma.20G081600, Glyma.01G166400, Glyma.03G022100, Glyma.02G142800, Glyma.20G152400, Glyma.18G171400, Glyma.03G008800, Glyma.13G070400,
Glyma.08G260400, Glyma.07G164100, Glyma.17G131700, Glyma.06G180300, Glyma.15G201700, Glyma.17G162400, Glyma.02G015800, Glyma.06G313200, Glyma.03G140500, Glyma.10G181900, Glyma.18G049300, Glyma.05G108900, Glyma.08G118900, Glyma.09G230600, Glyma.09G075600, Glyma.07G225700, Glyma.19G061300, Glyma.03G188000, Glyma.14G223100, Glyma.18G045000, Glyma.13G103600, Glyma.18G227700, Glyma.13G130000, Glyma.08G051700, Glyma.11G223000,
Glyma.02G282100, Glyma.01G102200, Glyma.12G218400, Glyma.01G114700, Glyma.20G223300, Glyma.19G020300, Glyma.08G024000, Glyma.03G085700, Glyma.10G096000, Glyma.20G241000, Glyma.05G113800, Glyma.05G076800, Glyma.03G089100, Glyma.16G199300, Glyma.10G259000, Glyma.11G073800, Glyma.18G083100, Glyma.10G195900, Glyma.09G012000, Glyma.16G007000, Glyma.19G033000, Glyma.15G169200, Glyma.12G110200, Glyma.14G150900, Glyma.20G048600,
Glyma.11G051700, Glyma.06G112800, Glyma.01G198900, Glyma.17G129600, Glyma.16G181000, Glyma.13G204600, Glyma.19G117700, Glyma.08G177500, Glyma.06G146700, Glyma.04G107100, Glyma.08G280600, Glyma.08G287800, Glyma.06G028900, Glyma.05G145800, Glyma.18G106400, Glyma.10G173600, Glyma.16G203300, Glyma.01G147500, Glyma.09G042700, Glyma.02G214600, Glyma.06G056500, Glyma.05G031700, Glyma.11G121300, Glyma.20G027400, Glyma.07G231300,
Glyma.17G084600, Glyma.13G143300, Glyma.18G263900, Glyma.17G036100, Glyma.03G132400, Glyma.13G104100, Glyma.05G056100, Glyma.13G162300, Glyma.03G126600, Glyma.10G166700, Glyma.09G161300, Glyma.05G135200, Glyma.04G204700, Glyma.19G175300, Glyma.03G121000, Glyma.03G174700, Glyma.18G260300, Glyma.17G047000, Glyma.13G281600, Glyma.16G127300, Glyma.13G146500, Glyma.02G103800, Glyma.02G141800, Glyma.18G226200, Glyma.02G159300,
Glyma.17G025200, Glyma.14G218400, Glyma.12G064700, Glyma.10G272500, Glyma.09G162600, Glyma.05G055700, Glyma.10G163400, Glyma.02G070800, Glyma.14G134800, Glyma.08G278800, Glyma.05G167400, Glyma.02G200900, Glyma.04G197600, Glyma.13G275800, Glyma.15G056200, Glyma.20G107200, Glyma.20G231200, Glyma.01G164700, Glyma.06G060300, Glyma.01G054500, Glyma.06G268700, Glyma.20G035900, Glyma.09G084500, Glyma.02G083400, Glyma.07G045300,
Glyma.18G141000, Glyma.18G242000, Glyma.14G019900, Glyma.06G093700, Glyma.02G003900, Glyma.03G093500, Glyma.01G067500, Glyma.12G088800, Glyma.17G188300, Glyma.08G123200, Glyma.17G002200, Glyma.01G107600, Glyma.18G050600, Glyma.04G056500, Glyma.10G076800, Glyma.02G001800, Glyma.04G082300, Glyma.17G053300, Glyma.17G191100, Glyma.16G206800, Glyma.08G031300, Glyma.18G278100, Glyma.15G012600, Glyma.20G233100, Glyma.06G043100,
Glyma.16G004000, Glyma.13G137200, Glyma.10G050000, Glyma.06G306000, Glyma.17G255600, Glyma.02G131000, Glyma.07G235900, Glyma.U028200, Glyma.05G002300, Glyma.06G119100, Glyma.10G148500, Glyma.16G142200, Glyma.11G143200, Glyma.04G024800, Glyma.14G133400, Glyma.07G256400, Glyma.19G094200, Glyma.19G251900, Glyma.06G287000, Glyma.18G211400, Glyma.12G045500, Glyma.06G130000, Glyma.02G193700, Glyma.03G027500, Glyma.10G084000,
Glyma.15G194700, Glyma.17G232000, Glyma.18G257300, Glyma.13G108000, Glyma.10G134400, Glyma.10G066400, Glyma.11G043400, Glyma.13G206900, Glyma.03G060500, Glyma.01G132700, Glyma.08G115400, Glyma.15G110100, Glyma.15G061300, Glyma.09G241300, Glyma.01G108600, Glyma.16G197600, Glyma.11G081000, Glyma.13G105800, Glyma.17G213700, Glyma.08G077000, Glyma.04G096700, Glyma.15G089800, Glyma.03G133700, Glyma.12G202400, Glyma.06G159100,
Glyma.08G358000, Glyma.13G259700, Glyma.01G009000, Glyma.13G092200, Glyma.04G004100, Glyma.12G098700, Glyma.08G104900, Glyma.02G144200, Glyma.16G099100, Glyma.17G125700, Glyma.05G206600, Glyma.17G122900, Glyma.04G210400, Glyma.20G014100, Glyma.07G269600, Glyma.09G181700, Glyma.18G051200, Glyma.02G191700, Glyma.13G248900, Glyma.18G095800, Glyma.06G191900, Glyma.11G002200, Glyma.02G091300, Glyma.02G271500, Glyma.07G238100,
Glyma.14G219300, Glyma.16G200800, Glyma.07G221700, Glyma.16G105600, Glyma.08G258800, Glyma.18G162600, Glyma.15G116700, Glyma.12G127800, Glyma.04G089300, Glyma.14G160100, Glyma.11G024600, Glyma.10G176600, Glyma.09G222500, Glyma.01G143900, Glyma.15G272600, Glyma.17G243200, Glyma.19G205000, Glyma.01G129400, Glyma.04G071400, Glyma.13G343600, Glyma.08G291300, Glyma.02G258200, Glyma.13G158100, Glyma.12G118800, Glyma.13G293500,
Glyma.07G047900, Glyma.01G030900, Glyma.10G008200, Glyma.12G050800, Glyma.05G187400, Glyma.01G180400, Glyma.14G169100, Glyma.06G190000, Glyma.09G063400, Glyma.12G104200, Glyma.15G250400, Glyma.20G134200, Glyma.10G136200, Glyma.15G159100, Glyma.11G155600, Glyma.07G254100, Glyma.04G086600, Glyma.13G161700, Glyma.05G081200, Glyma.02G187100, Glyma.08G272300, Glyma.05G062700, Glyma.10G015000, Glyma.05G122500, Glyma.13G169100,
Glyma.08G045500, Glyma.07G235600, Glyma.08G187200, Glyma.03G020800, Glyma.05G005600, Glyma.05G090600, Glyma.19G133900, Glyma.05G080400, Glyma.07G001100, Glyma.09G284400, Glyma.11G215200, Glyma.15G085800, Glyma.15G019800, Glyma.14G193700, Glyma.07G109100, Glyma.03G070600, Glyma.13G063200, Glyma.07G117800, Glyma.07G102900, Glyma.05G183800, Glyma.05G005500, Glyma.U000800, Glyma.15G272500, Glyma.11G106400, Glyma.03G050400,
Glyma.17G163200, Glyma.12G173800, Glyma.20G146600, Glyma.05G062400, Glyma.09G212400, Glyma.06G003600, Glyma.13G032200, Glyma.08G280700, Glyma.18G177600, Glyma.15G064300, Glyma.02G151600, Glyma.03G059200, Glyma.09G000700, Glyma.17G061200, Glyma.11G098700, Glyma.09G222800, Glyma.11G024100, Glyma.20G129500, Glyma.04G180800, Glyma.04G014100, Glyma.01G194500, Glyma.18G229500, Glyma.15G073100, Glyma.02G235400, Glyma.01G244800,
Glyma.06G246200, Glyma.08G302500, Glyma.04G092400, Glyma.13G236600, Glyma.05G155300, Glyma.08G075300, Glyma.01G181100, Glyma.06G248500, Glyma.01G215100, Glyma.17G062000, Glyma.20G064800, Glyma.03G019700, Glyma.14G060600, Glyma.11G053600, Glyma.08G192500, Glyma.19G064900, Glyma.10G140900, Glyma.14G002300, Glyma.20G104900, Glyma.20G143400, Glyma.10G264100, Glyma.06G260300, Glyma.10G270600, Glyma.05G228700, Glyma.13G161900,
Glyma.15G256800, Glyma.14G222300, Glyma.18G244300, Glyma.19G225700, Glyma.04G207300, Glyma.19G082000, Glyma.19G161400, Glyma.10G130100, Glyma.08G206000, Glyma.18G127000, Glyma.01G138100, Glyma.02G111500, Glyma.15G145300, Glyma.10G054800, Glyma.12G181300, Glyma.05G095800, Glyma.15G061600, Glyma.05G194900, Glyma.09G007900, Glyma.04G122400, Glyma.09G119500, Glyma.10G072600, Glyma.09G229700, Glyma.02G213900, Glyma.16G174500,
Glyma.10G122200, Glyma.18G031700, Glyma.19G123800, Glyma.04G019200, Glyma.08G107500, Glyma.14G054000, Glyma.02G282400, Glyma.13G269600, Glyma.04G230700, Glyma.02G115000, Glyma.03G260400, Glyma.05G226100, Glyma.04G129600, Glyma.13G064600, Glyma.19G178300, Glyma.10G252100, Glyma.07G125100, Glyma.05G221700, Glyma.20G170400, Glyma.07G227300, Glyma.19G152800, Glyma.06G229300, Glyma.07G271300, Glyma.17G079300, Glyma.12G034500,
Glyma.03G158700, Glyma.15G003100, Glyma.16G018100, Glyma.04G034300, Glyma.17G211500, Glyma.02G299900, Glyma.09G071100, Glyma.12G083800, Glyma.01G232600, Glyma.06G155600, Glyma.13G054600, Glyma.20G040100, Glyma.13G271700, Glyma.01G063500, Glyma.13G185300, Glyma.15G235600, Glyma.07G034400, Glyma.03G165200, Glyma.17G201100, Glyma.01G156300, Glyma.09G078300, Glyma.11G070600, Glyma.18G042300, Glyma.19G132200, Glyma.08G280900,
Glyma.09G256400, Glyma.15G277400, Glyma.06G258800, Glyma.08G270100, Glyma.06G204400, Glyma.19G187800, Glyma.10G010900, Glyma.13G177400, Glyma.09G278100, Glyma.01G045600, Glyma.19G120600, Glyma.13G170600, Glyma.04G004700, Glyma.02G038400, Glyma.07G193600, Glyma.12G191600, Glyma.02G153600, Glyma.08G177900, Glyma.07G222900, Glyma.20G187700, Glyma.08G249900, Glyma.12G151100, Glyma.20G222700, Glyma.09G252600, Glyma.15G076100,
Glyma.08G256200, Glyma.19G215500, Glyma.17G219800, Glyma.17G009800, Glyma.17G155800, Glyma.13G122100, Glyma.06G244900, Glyma.15G271300, Glyma.01G227800, Glyma.03G218200, Glyma.12G240600, Glyma.06G101400, Glyma.13G288100, Glyma.06G110400, Glyma.13G290100, Glyma.06G176000, Glyma.18G084900, Glyma.16G029400, Glyma.03G177900, Glyma.14G008300, Glyma.18G251500, Glyma.08G186200, Glyma.07G029500, Glyma.02G106900, Glyma.10G138500,
Glyma.20G070200, Glyma.04G184500, Glyma.12G023300, Glyma.11G146900, Glyma.02G269900, Glyma.18G215800, Glyma.04G173400, Glyma.15G068800, Glyma.18G148900, Glyma.12G050600, Glyma.15G117200, Glyma.17G062500, Glyma.14G141100, Glyma.01G006900, Glyma.01G012700, Glyma.19G099800, Glyma.03G119700, Glyma.10G059900, Glyma.12G008200, Glyma.09G225100, Glyma.08G187000, Glyma.13G044300, Glyma.06G196900, Glyma.17G150700, Glyma.11G080400,
Glyma.05G100500, Glyma.13G166100, Glyma.03G192400, Glyma.03G050700, Glyma.08G365800, Glyma.15G131700, Glyma.05G071200, Glyma.02G058500, Glyma.19G159800, Glyma.15G086400, Glyma.06G087700, Glyma.20G047600, Glyma.17G114700, Glyma.16G042700, Glyma.10G196800, Glyma.12G035900, Glyma.14G037800, Glyma.07G108200, Glyma.02G095600, Glyma.13G188500, Glyma.15G006700, Glyma.16G204600, Glyma.08G283200, Glyma.13G271800, Glyma.11G210400,
Glyma.14G047600, Glyma.06G309100, Glyma.13G181100, Glyma.12G068100, Glyma.04G091000, Glyma.17G095800, Glyma.19G069300, Glyma.03G191900, Glyma.09G121400, Glyma.01G155100, Glyma.07G230000, Glyma.10G294800, Glyma.08G125500, Glyma.20G154500, Glyma.01G100600, Glyma.16G022800, Glyma.07G128800, Glyma.13G059800, Glyma.11G068900, Glyma.06G269600, Glyma.18G070000, Glyma.18G190600, Glyma.04G171600, Glyma.01G155200, Glyma.10G146000,
Glyma.12G227900, Glyma.19G235100, Glyma.04G200600, Glyma.12G150200, Glyma.09G265200, Glyma.01G116600, Glyma.10G232900, Glyma.09G270400, Glyma.06G018800, Glyma.20G240300, Glyma.10G042200, Glyma.18G033600, Glyma.02G278000, Glyma.09G002400, Glyma.18G191400, Glyma.13G331800, Glyma.11G020600, Glyma.08G304700, Glyma.05G039700, Glyma.11G086100, Glyma.16G039500, Glyma.04G245300, Glyma.17G019800, Glyma.04G089100, Glyma.12G033700,
Glyma.05G102400, Glyma.01G145700, Glyma.09G013500, Glyma.16G095800, Glyma.03G209900, Glyma.03G256400, Glyma.13G113800, Glyma.11G078500, Glyma.12G121400, Glyma.02G220800, Glyma.09G269900, Glyma.12G099700, Glyma.18G114800, Glyma.08G310700, Glyma.15G214500, Glyma.15G107600, Glyma.06G217400, Glyma.03G160100, Glyma.04G230600, Glyma.04G218500, Glyma.06G227500, Glyma.10G231300, Glyma.03G247800, Glyma.19G053400, Glyma.04G175400,
Glyma.12G185100, Glyma.04G163700, Glyma.19G133800, Glyma.20G171500, Glyma.19G164900, Glyma.13G093300, Glyma.05G209100, Glyma.16G213500, Glyma.03G145300, Glyma.17G140300, Glyma.08G227600, Glyma.17G039100, Glyma.15G045900, Glyma.06G253000, Glyma.12G128700, Glyma.08G179000, Glyma.03G207700, Glyma.03G203800, Glyma.18G272200, Glyma.19G157700, Glyma.08G348300, Glyma.18G221900, Glyma.03G019100, Glyma.16G003800, Glyma.15G216000,
Glyma.09G282800, Glyma.02G133700, Glyma.03G044600, Glyma.06G000900, Glyma.07G225300, Glyma.18G105600, Glyma.08G108500, Glyma.13G116200, Glyma.08G345000, Glyma.15G232100, Glyma.20G207800, Glyma.13G209600, Glyma.06G120900, Glyma.03G118800, Glyma.13G147100, Glyma.10G240000, Glyma.12G187500, Glyma.02G080400, Glyma.08G209200, Glyma.07G082200, Glyma.05G114100, Glyma.12G125000, Glyma.16G139100, Glyma.18G194500, Glyma.15G046800,
Glyma.19G220900, Glyma.08G240900, Glyma.14G033200, Glyma.20G154100, Glyma.05G123300, Glyma.04G061200, Glyma.06G289100, Glyma.05G012200, Glyma.07G190300, Glyma.13G128000, Glyma.03G249800, Glyma.02G195500, Glyma.01G024100, Glyma.05G079500, Glyma.10G115100, Glyma.02G162100, Glyma.10G127300, Glyma.13G030100, Glyma.06G022600, Glyma.14G079000, Glyma.08G232600, Glyma.09G133300, Glyma.14G040700, Glyma.08G275800, Glyma.16G085800,
Glyma.18G231300, Glyma.02G063700, Glyma.U029100, Glyma.03G052500, Glyma.08G020800, Glyma.11G193800, Glyma.04G121200, Glyma.17G111800, Glyma.20G172500, Glyma.05G066500, Glyma.16G103300, Glyma.08G357600, Glyma.13G288200, Glyma.12G240100, Glyma.14G197000, Glyma.19G069900, Glyma.02G228100, Glyma.03G068000, Glyma.14G211600, Glyma.15G148100, Glyma.04G080100, Glyma.17G135500, Glyma.07G015000, Glyma.02G192500, Glyma.02G000600,
Glyma.01G111900, Glyma.16G128600, Glyma.04G152800, Glyma.05G072400, Glyma.01G234900, Glyma.02G125300, Glyma.05G119100, Glyma.U006600, Glyma.08G064200, Glyma.19G164600, Glyma.02G019900, Glyma.10G122800, Glyma.08G106200, Glyma.19G045700, Glyma.16G171900, Glyma.01G005900, Glyma.04G136400, Glyma.15G050800, Glyma.13G249800, Glyma.02G123700, Glyma.13G195600, Glyma.20G061200, Glyma.14G064000, Glyma.17G238100, Glyma.11G231800,
Glyma.20G160600, Glyma.20G153500, Glyma.20G068500, Glyma.04G218000, Glyma.11G153700, Glyma.17G260200, Glyma.18G041500, Glyma.01G020700, Glyma.12G041400, Glyma.19G122900, Glyma.01G222200, Glyma.02G046200, Glyma.01G002000, Glyma.07G270300, Glyma.08G359700, Glyma.15G117500, Glyma.14G124800, Glyma.17G227200, Glyma.10G015100, Glyma.19G096800, Glyma.14G217900, Glyma.11G022900, Glyma.15G040200, Glyma.15G235400, Glyma.05G100300,
Glyma.04G003900, Glyma.02G277200, Glyma.09G251100, Glyma.15G065400, Glyma.11G215500, Glyma.14G046600, Glyma.17G236900, Glyma.01G012500, Glyma.06G097100, Glyma.03G203600, Glyma.18G257900, Glyma.19G036400, Glyma.08G072100, Glyma.11G244100, Glyma.03G111000, Glyma.14G205100, Glyma.06G150700, Glyma.12G172300, Glyma.02G242900, Glyma.09G227300, Glyma.10G039500, Glyma.03G012600, Glyma.17G030900, Glyma.20G174700, Glyma.11G179600,
Glyma.18G185700, Glyma.05G209500, Glyma.04G161000, Glyma.14G163600, Glyma.09G232400, Glyma.19G078500, Glyma.10G085000, Glyma.11G182400, Glyma.08G359800, Glyma.11G039800, Glyma.03G031400, Glyma.12G195300, Glyma.08G102400, Glyma.07G070500, Glyma.13G117400, Glyma.15G108300, Glyma.18G154000, Glyma.16G178700, Glyma.08G202700, Glyma.12G025800, Glyma.01G234300, Glyma.15G077100, Glyma.10G254900, Glyma.06G097300, Glyma.04G026500,
Glyma.06G163700, Glyma.09G266400, Glyma.18G181700, Glyma.10G189300, Glyma.19G213700, Glyma.09G037600, Glyma.19G054900, Glyma.13G125500, Glyma.05G067600, Glyma.01G225800, Glyma.11G108000, Glyma.18G140300, Glyma.19G215800, Glyma.09G034500, Glyma.14G057800, Glyma.20G052200, Glyma.09G074700, Glyma.09G243000, Glyma.06G269200, Glyma.17G000800, Glyma.03G099600, Glyma.02G258900, Glyma.17G011400, Glyma.15G046100, Glyma.10G113600,
Glyma.09G120700, Glyma.05G113900, Glyma.07G062800, Glyma.05G027300, Glyma.15G071300, Glyma.12G090900, Glyma.07G216000, Glyma.05G049000, Glyma.02G162300, Glyma.13G174700, Glyma.11G171400, Glyma.02G212500, Glyma.13G140700, Glyma.07G199500, Glyma.U040100, Glyma.20G210300, Glyma.14G188200, Glyma.04G247900, Glyma.11G184400, Glyma.10G125700, Glyma.04G041200, Glyma.07G169700, Glyma.16G151700, Glyma.08G125400, Glyma.19G050500,
Glyma.01G048900, Glyma.06G213300, Glyma.20G160400, Glyma.08G080900, Glyma.04G040800, Glyma.03G105500, Glyma.02G137700, Glyma.08G025000, Glyma.11G020400, Glyma.03G235100, Glyma.13G103400, Glyma.04G225600, Glyma.08G187500, Glyma.16G074100, Glyma.14G038800, Glyma.17G177700, Glyma.20G036900, Glyma.17G068500, Glyma.14G196000, Glyma.19G113200, Glyma.10G294300, Glyma.11G043600, Glyma.06G206400, Glyma.06G325300, Glyma.16G166800,
Glyma.02G021700, Glyma.19G176100, Glyma.19G176500, Glyma.09G145500, Glyma.09G002200, Glyma.17G093600, Glyma.10G187000, Glyma.14G207900, Glyma.16G211700, Glyma.03G096300, Glyma.17G070400, Glyma.13G212200, Glyma.07G254900, Glyma.15G210600, Glyma.19G033300, Glyma.02G173900, Glyma.18G200600, Glyma.01G236700, Glyma.14G102100, Glyma.09G095400, Glyma.12G157700, Glyma.03G206000, Glyma.15G272700, Glyma.10G233800, Glyma.06G039900,
Glyma.02G308400, Glyma.04G104200, Glyma.16G008400, Glyma.08G069500, Glyma.08G246100, Glyma.19G184600, Glyma.09G118900, Glyma.06G171000, Glyma.03G131900, Glyma.17G180900, Glyma.17G161300, Glyma.04G135600, Glyma.03G043900, Glyma.13G146200, Glyma.03G219500, Glyma.11G125900, Glyma.05G068300, Glyma.04G047300, Glyma.16G165000, Glyma.04G092900, Glyma.15G194500, Glyma.07G070600, Glyma.14G055500, Glyma.07G264400, Glyma.05G101300,
Glyma.04G225000, Glyma.11G064200, Glyma.17G117000, Glyma.20G185400, Glyma.11G047000, Glyma.07G154100, Glyma.20G230900, Glyma.06G035300, Glyma.10G129900, Glyma.07G047700, Glyma.08G231400, Glyma.08G274900, Glyma.18G027800, Glyma.18G291100, Glyma.18G113700, Glyma.08G135600, Glyma.04G060000, Glyma.13G207100, Glyma.12G138000, Glyma.13G354700, Glyma.12G026600, Glyma.10G172300, Glyma.06G001500, Glyma.15G229900, Glyma.10G298900,
Glyma.02G044500, Glyma.19G173200, Glyma.10G208800, Glyma.09G033700, Glyma.04G205100, Glyma.11G156700, Glyma.18G156500, Glyma.18G138600, Glyma.04G024100, Glyma.08G020000, Glyma.12G010700, Glyma.14G118700, Glyma.06G021900, Glyma.18G238200, Glyma.14G092800, Glyma.12G121200, Glyma.08G334300, Glyma.12G157000, Glyma.13G227300, Glyma.03G113400, Glyma.05G214300, Glyma.12G208600, Glyma.08G255200, Glyma.11G177800, Glyma.06G244300,
Glyma.17G195000, Glyma.13G363900, Glyma.10G052300, Glyma.20G117400, Glyma.12G227600, Glyma.07G101300, Glyma.12G129400, Glyma.16G094100, Glyma.20G019600, Glyma.07G227700, Glyma.13G108500, Glyma.06G130200, Glyma.09G143700, Glyma.04G165100, Glyma.11G164200, Glyma.15G172700, Glyma.06G292800, Glyma.05G031000, Glyma.13G325800, Glyma.03G015000, Glyma.18G300600, Glyma.19G075800, Glyma.03G250300, Glyma.11G243400, Glyma.19G256100,
Glyma.12G126100, Glyma.08G357500, Glyma.20G217200, Glyma.17G008400, Glyma.16G203800, Glyma.16G163600, Glyma.15G171800, Glyma.16G052600, Glyma.01G239300, Glyma.11G151500, Glyma.20G152000, Glyma.09G257900, Glyma.13G029500, Glyma.06G173100, Glyma.03G218800, Glyma.14G031700, Glyma.06G128700, Glyma.02G196300, Glyma.08G078500, Glyma.16G103600, Glyma.03G057800, Glyma.09G197800, Glyma.13G058800, Glyma.19G207300, Glyma.05G004800,
Glyma.20G094200, Glyma.19G182600, Glyma.13G079000, Glyma.16G140000, Glyma.02G038200, Glyma.20G122200, Glyma.13G141200, Glyma.01G120100, Glyma.18G131600, Glyma.07G004400, Glyma.09G104700, Glyma.U036200, Glyma.13G218100, Glyma.18G093200, Glyma.07G027000, Glyma.19G031700, Glyma.11G170300, Glyma.20G095900, Glyma.11G138700, Glyma.18G061900, Glyma.08G354400, Glyma.15G109500, Glyma.05G008100, Glyma.16G006800, Glyma.06G007300,
Glyma.18G277000, Glyma.11G067500, Glyma.08G357200, Glyma.20G247300, Glyma.14G031900, Glyma.18G230800, Glyma.07G206100, Glyma.13G081400, Glyma.16G004900, Glyma.03G137100, Glyma.17G248300, Glyma.17G063500, Glyma.13G027700, Glyma.11G123000, Glyma.09G264300, Glyma.20G052800, Glyma.09G238500, Glyma.18G265500, Glyma.20G184200, Glyma.03G043800, Glyma.18G043500, Glyma.09G253300, Glyma.11G194800, Glyma.01G168500, Glyma.12G013600,
Glyma.20G216600, Glyma.19G027200, Glyma.08G349200, Glyma.15G009500, Glyma.08G307300, Glyma.14G137200, Glyma.07G165200, Glyma.09G134700, Glyma.16G070900, Glyma.06G064300, Glyma.20G219900, Glyma.04G058500, Glyma.07G198800, Glyma.14G027400, Glyma.19G080500, Glyma.08G072600, Glyma.10G158700, Glyma.14G200200, Glyma.12G013100, Glyma.10G037300, Glyma.02G204300, Glyma.01G007000, Glyma.10G119200, Glyma.13G284700, Glyma.12G158100,
Glyma.05G115600, Glyma.09G225500, Glyma.09G227200, Glyma.14G008400, Glyma.06G237300, Glyma.01G192500, Glyma.13G085400, Glyma.03G011600, Glyma.02G165800, Glyma.05G174200, Glyma.06G016300, Glyma.18G050700, Glyma.17G002300, Glyma.10G141300, Glyma.17G104800, Glyma.18G099100, Glyma.09G275900, Glyma.18G284600, Glyma.06G174500, Glyma.12G006900, Glyma.15G277100, Glyma.18G124900, Glyma.18G004700, Glyma.17G107200, Glyma.18G091300,
Glyma.09G188400, Glyma.16G048400, Glyma.01G087600, Glyma.06G052500, Glyma.12G056600, Glyma.11G083900, Glyma.18G086300, Glyma.15G157200, Glyma.20G244000, Glyma.01G106800, Glyma.17G131100, Glyma.15G132500, Glyma.18G232200, Glyma.09G106300, Glyma.18G031100, Glyma.15G259500, Glyma.18G150300, Glyma.09G019900, Glyma.12G115000, Glyma.20G200400, Glyma.13G085600, Glyma.05G170900, Glyma.07G159200, Glyma.07G264800, Glyma.19G240000,
Glyma.01G202600, Glyma.09G102200, Glyma.02G084100, Glyma.16G060100, Glyma.11G042800, Glyma.16G092300, Glyma.13G108800, Glyma.03G102800, Glyma.01G011400, Glyma.02G062700, Glyma.14G053100, Glyma.17G236300, Glyma.04G237400, Glyma.16G119900, Glyma.10G294600, Glyma.11G221800, Glyma.U031000, Glyma.10G037200, Glyma.10G244700, Glyma.15G047500, Glyma.02G117700, Glyma.06G025300, Glyma.02G265200, Glyma.02G025600, Glyma.17G052200,
Glyma.13G030200, Glyma.09G184500, Glyma.08G065400, Glyma.07G109600, Glyma.11G051600, Glyma.05G014800, Glyma.02G014400, Glyma.07G010500, Glyma.07G176900, Glyma.02G067700, Glyma.09G013600, Glyma.20G067200, Glyma.15G053500, Glyma.07G130700, Glyma.08G229900, Glyma.17G065900, Glyma.17G222800, Glyma.03G217300, Glyma.13G365200, Glyma.07G265700, Glyma.03G206900, Glyma.13G158000, Glyma.02G016000, Glyma.10G047800, Glyma.06G160800,
Glyma.20G041300, Glyma.14G146200, Glyma.07G116000, Glyma.16G057300, Glyma.13G135200, Glyma.17G029300, Glyma.09G032000, Glyma.18G259200, Glyma.05G196400, Glyma.05G120200, Glyma.05G068400, Glyma.08G211700, Glyma.10G246400, Glyma.12G125800, Glyma.16G107700, Glyma.05G121000, Glyma.14G131900, Glyma.03G034200, Glyma.18G225800, Glyma.18G168700, Glyma.03G217000, Glyma.18G011700, Glyma.13G311700, Glyma.09G238800, Glyma.17G032000,
Glyma.09G232000, Glyma.12G210500, Glyma.17G180100, Glyma.09G105000, Glyma.01G072900, Glyma.02G057800, Glyma.11G042900, Glyma.01G157800, Glyma.04G172100, Glyma.09G201000, Glyma.19G078400, Glyma.04G158200, Glyma.06G216800, Glyma.07G080800, Glyma.20G056500, Glyma.08G197500, Glyma.15G198700, Glyma.14G137900, Glyma.05G025900, Glyma.14G094200, Glyma.09G075400, Glyma.10G085200, Glyma.15G112100, Glyma.09G135300, Glyma.10G274800,
Glyma.15G085900, Glyma.15G200500, Glyma.15G142700, Glyma.17G028600, Glyma.03G236900, Glyma.U043500, Glyma.06G306800, Glyma.04G160700, Glyma.18G273200, Glyma.06G095500, Glyma.02G142400, Glyma.12G056900, Glyma.19G254300, Glyma.18G001300, Glyma.20G079400, Glyma.18G121400, Glyma.12G171400, Glyma.17G199200, Glyma.11G166400, Glyma.10G121200, Glyma.02G076200, Glyma.14G164600, Glyma.20G046500, Glyma.15G254400, Glyma.04G154400,
Glyma.01G060700, Glyma.16G206700, Glyma.09G202900, Glyma.09G081600, Glyma.06G238300, Glyma.02G255800, Glyma.08G202300, Glyma.06G118900, Glyma.11G192400, Glyma.05G224700, Glyma.03G095500, Glyma.20G021700, Glyma.06G172100, Glyma.20G021300, Glyma.08G315500, Glyma.08G046800, Glyma.10G285600, Glyma.07G232200, Glyma.14G172900, Glyma.17G168100, Glyma.17G047600, Glyma.19G236600, Glyma.05G230400, Glyma.03G140100, Glyma.06G157100,
Glyma.19G242900, Glyma.20G228200, Glyma.08G156100, Glyma.02G230200, Glyma.20G076800, Glyma.12G147200, Glyma.10G261900, Glyma.15G137700, Glyma.04G215100, Glyma.01G026500, Glyma.09G092200, Glyma.19G260200, Glyma.12G070100, Glyma.12G050300, Glyma.U015800, Glyma.12G025900, Glyma.11G010800, Glyma.13G317000, Glyma.03G049900, Glyma.19G207200, Glyma.13G032900, Glyma.03G155300, Glyma.01G238800, Glyma.02G017100, Glyma.01G163900,
Glyma.19G005000, Glyma.13G256500, Glyma.12G215300, Glyma.18G076200, Glyma.08G042200, Glyma.01G064200, Glyma.09G184000, Glyma.07G190700, Glyma.16G009200, Glyma.06G303400, Glyma.06G247000, Glyma.06G209100, Glyma.14G180000, Glyma.19G164800, Glyma.10G199400, Glyma.11G171100, Glyma.18G099700, Glyma.19G160600, Glyma.12G225500, Glyma.01G163500, Glyma.20G086500, Glyma.08G088500, Glyma.10G204900, Glyma.17G214500, Glyma.17G130900,
Glyma.01G234800, Glyma.05G036700, Glyma.05G203700, Glyma.07G011300, Glyma.17G195100, Glyma.15G048700, Glyma.08G252200, Glyma.16G091700, Glyma.05G079100, Glyma.10G108700, Glyma.01G080500, Glyma.03G017200, Glyma.10G029300, Glyma.06G020100, Glyma.13G038000, Glyma.20G166400, Glyma.09G242200, Glyma.09G234800, Glyma.05G117600, Glyma.14G186000, Glyma.07G120000, Glyma.04G072900, Glyma.18G229600, Glyma.11G133700, Glyma.04G084900,
Glyma.04G197900, Glyma.13G060300, Glyma.15G244500, Glyma.02G087300, Glyma.01G106700, Glyma.08G088800, Glyma.06G218100, Glyma.11G170100, Glyma.12G105000, Glyma.20G152700, Glyma.18G194400, Glyma.10G149200, Glyma.03G013900, Glyma.11G233600, Glyma.18G254900, Glyma.13G123700, Glyma.11G026000, Glyma.03G148400, Glyma.10G176800, Glyma.16G018400, Glyma.06G172200, Glyma.13G334700, Glyma.12G198700, Glyma.20G141500, Glyma.13G172700,
Glyma.15G046500, Glyma.03G179400, Glyma.19G018800, Glyma.10G266400, Glyma.01G161100, Glyma.06G007500, Glyma.18G003000, Glyma.12G038500, Glyma.16G033000, Glyma.08G237900, Glyma.05G215800, Glyma.12G091200, Glyma.08G187700, Glyma.01G050000, Glyma.15G227100, Glyma.07G078800, Glyma.04G222900, Glyma.18G289300, Glyma.17G047300, Glyma.16G030200, Glyma.20G023400, Glyma.15G098500, Glyma.18G271600, Glyma.19G180300, Glyma.19G082700,
Glyma.05G139900, Glyma.06G002700, Glyma.10G151500, Glyma.08G100900, Glyma.19G100200, Glyma.11G181500, Glyma.08G356000, Glyma.01G215900, Glyma.19G147100, Glyma.11G040400, Glyma.16G083600, Glyma.06G023600, Glyma.06G040100, Glyma.08G043500, Glyma.13G127200, Glyma.07G124600, Glyma.15G217000, Glyma.06G161700, Glyma.10G027000, Glyma.09G206300, Glyma.20G179300, Glyma.14G150000, Glyma.18G026900, Glyma.17G184900, Glyma.02G097700,
Glyma.10G112900, Glyma.18G222600, Glyma.04G130600, Glyma.U001900, Glyma.02G008500, Glyma.13G195000, Glyma.15G193200, Glyma.17G048400, Glyma.10G038600, Glyma.19G214900, Glyma.19G110500, Glyma.16G154200, Glyma.U034500, Glyma.19G118900, Glyma.01G139700, Glyma.08G345400, Glyma.14G003700, Glyma.13G146900, Glyma.05G160200, Glyma.16G148800, Glyma.17G183100, Glyma.08G035200, Glyma.18G223900, Glyma.13G315900, Glyma.03G035600,
Glyma.08G041700, Glyma.14G189500, Glyma.06G280500, Glyma.03G165100, Glyma.11G233700, Glyma.U008400, Glyma.18G090100, Glyma.04G053800, Glyma.10G061200, Glyma.15G036500, Glyma.07G000300, Glyma.07G201100, Glyma.09G215300, Glyma.07G000100, Glyma.19G109100, Glyma.06G124300, Glyma.06G136600, Glyma.08G066500, Glyma.17G179800, Glyma.16G022600, Glyma.08G120300, Glyma.12G191900, Glyma.05G180600, Glyma.01G032000, Glyma.01G076200,
Glyma.02G245800, Glyma.10G017400, Glyma.08G144200, Glyma.20G027800, Glyma.01G002700, Glyma.09G261200, Glyma.05G079700, Glyma.19G110800, Glyma.04G052100, Glyma.17G239900, Glyma.06G281100, Glyma.08G034800, Glyma.15G037300, Glyma.14G010100, Glyma.07G199800, Glyma.05G192400, Glyma.02G304300, Glyma.17G063300, Glyma.15G076400, Glyma.05G188000, Glyma.19G206100, Glyma.20G231900, Glyma.10G046500, Glyma.17G008300, Glyma.18G294500,
Glyma.07G242100, Glyma.02G164200, Glyma.19G238200, Glyma.02G111900, Glyma.10G094500, Glyma.04G172300, Glyma.09G093100, Glyma.16G056300, Glyma.19G000400, Glyma.02G213100, Glyma.17G222100, Glyma.13G060400, Glyma.14G072000, Glyma.11G107600, Glyma.11G018900, Glyma.10G181200, Glyma.17G128700, Glyma.08G136500, Glyma.04G098200, Glyma.20G200000, Glyma.10G120300, Glyma.19G211700, Glyma.11G213900, Glyma.12G171100, Glyma.18G020200
